Polypeptide chain elongation in Janthinobacterium svalbardense

Class: Protein biosynthesis. Proteins placed by automatic annotation (unreviewed entries).

Other members. Genes: efp (CNX70_11170, A0A290WUT1)
